MapMan bin: Protein translocation > chloroplast > inner envelope TIC translocation system
Species: Physcomitrium patens
Database: MapMan bin assignment (PLAZA 5.0)
Identifier: 23.1.3
Parent bin: Protein translocation > chloroplast
Child terms with annotated genes: Protein translocation > chloroplast > inner envelope TIC translocation system > TIC-20 complex (4); Protein translocation > chloroplast > inner envelope TIC translocation system > translocation channel (Tic110) (2); Protein translocation > chloroplast > inner envelope TIC translocation system > co-chaperone (Tic40) (2); Protein translocation > chloroplast > inner envelope TIC translocation system > AAA-ATPase motor complex (6); Protein translocation > chloroplast > inner envelope TIC translocation system > redox regulon complex (3); Protein translocation > chloroplast > inner envelope TIC translocation system > regulatory factor (Tic22) (2); Protein translocation > chloroplast > inner envelope TIC translocation system > TOC-TIC interconnecting protein (Tic236) (1)

Protein translocation > chloroplast > inner envelope TIC translocation system > TIC-20 complex (4):
- LOC112291540 (protein TIC 100)
- LOC112293424 (protein TIC 20-I, chloroplastic)
- LOC112289848 (protein TIC 56, chloroplastic)
- LOC141045013 (protein TIC 20-I, chloroplastic-like)

Protein translocation > chloroplast > inner envelope TIC translocation system > translocation channel (Tic110) (2):
LOC112294825, LOC112291350

Protein translocation > chloroplast > inner envelope TIC translocation system > co-chaperone (Tic40) (2):
LOC112278149, LOC112281830

Protein translocation > chloroplast > inner envelope TIC translocation system > AAA-ATPase motor complex (6):
- LOC112294509 (putative inactive ATP-dependent zinc metalloprotease FTSHI 2, chloroplastic)
- LOC112294408 (malate dehydrogenase, chloroplastic)
- LOC112284834 (ATP-dependent zinc metalloprotease FTSH 12, chloroplastic)
- LOC112281297 (putative inactive ATP-dependent zinc metalloprotease FTSHI 3, chloroplastic)
- LOC112281625 (putative inactive ATP-dependent zinc metalloprotease FTSHI 4, chloroplastic)
- Pp3c14_9020

Protein translocation > chloroplast > inner envelope TIC translocation system > redox regulon complex (3):
LOC112287837, LOC112288693, LOC112284627

Protein translocation > chloroplast > inner envelope TIC translocation system > regulatory factor (Tic22) (2):
- LOC112283574 (protein TIC 22, chloroplastic)
- LOC112293169 (protein TIC 22, chloroplastic)

Protein translocation > chloroplast > inner envelope TIC translocation system > TOC-TIC interconnecting protein (Tic236) (1):
- LOC112281695 (protein SUBSTANDARD STARCH GRAIN 4, chloroplastic)
